MapMan bin: RNA biosynthesis > transcriptional regulation > transcription factor (BBR/BPC)
Species: Acer truncatum
Database: MapMan bin assignment (PLAZA 5.0)
Identifier: 15.5.32
Parent bin: RNA biosynthesis > transcriptional regulation

Genes assigned to this bin (5):
Atru.chr13.337 Atru.chr5.3160 Atru.chr6.1570 Atru.chr5.3172 Atru.chr11.999
